Organism: Gossypium hirsutum
Source: MapMan bin assignment (PLAZA 5.0)

Genes assigned to this bin (2):
- Gohir.A06G173600
- Gohir.D06G183600

MapMan bin: RNA processing > organelle machinery > RNA modification > C-to-U RNA editing > PPR-type RNA editing factor activities > RNA editing factor (CRR22)
Identifier: 16.11.3.3.4.45
Parent bin: RNA processing > organelle machinery > RNA modification > C-to-U RNA editing > PPR-type RNA editing factor activities
